L-arginine biosynthesis in Sphingorhabdus contaminans

Class: Amino-acid biosynthesis. Proteins placed by automatic annotation (unreviewed entries).

Sub-pathway: N(2)-acetyl-L-ornithine from L-glutamate
Step 1 of 4: amino-acid N-acetyltransferase (EC 2.3.1.1); glutamate N-acetyltransferase (EC 2.3.1.35). Genes: argJ (FOM92_03270, A0A553WKY7)
  L-glutamate + acetyl-CoA = N-acetyl-L-glutamate + CoA + H(+) [RHEA:24292]
  N(2)-acetyl-L-ornithine + L-glutamate = N-acetyl-L-glutamate + L-ornithine [RHEA:15349]
Step 2 of 4: acetylglutamate kinase (EC 2.7.2.8). Genes: argB (FOM92_12375, A0A553WB84)
  N-acetyl-L-glutamate + ATP = N-acetyl-L-glutamyl 5-phosphate + ADP [RHEA:14629]
Step 3 of 4: N-acetyl-gamma-glutamyl-phosphate reductase (EC 1.2.1.38). Genes: argC (FOM92_00965, A0A553WH72)
  N-acetyl-L-glutamate 5-semialdehyde + phosphate + NADP(+) = N-acetyl-L-glutamyl 5-phosphate + NADPH + H(+) [RHEA:21588]
Step 4 of 4: acetylornithine transaminase (EC 2.6.1.11). Genes: argD (FOM92_08385, A0A553W988)
  N(2)-acetyl-L-ornithine + 2-oxoglutarate = N-acetyl-L-glutamate 5-semialdehyde + L-glutamate [RHEA:18049]

Sub-pathway: carbamoyl phosphate from bicarbonate
Step 1 of 1: carbamoyl-phosphate synthase (glutamine-hydrolyzing) (EC 6.3.5.5). Genes: carA (FOM92_03395, A0A553WIH4)
  hydrogencarbonate + L-glutamine + 2 ATP + H2O = carbamoyl phosphate + L-glutamate + 2 ADP + phosphate + 2 H(+) [RHEA:18633]
  L-glutamine + H2O = L-glutamate + NH4(+) [RHEA:15889]
Step 1 of 1: carbamoyl-phosphate synthase (glutamine-hydrolyzing) (EC 6.3.5.5); carbamoyl-phosphate synthase (ammonia) (EC 6.3.4.16). Genes: carB (FOM92_03405, A0A553WIH7)
  hydrogencarbonate + L-glutamine + 2 ATP + H2O = carbamoyl phosphate + L-glutamate + 2 ADP + phosphate + 2 H(+) [RHEA:18633]
  hydrogencarbonate + NH4(+) + 2 ATP = carbamoyl phosphate + 2 ADP + phosphate + 2 H(+) [RHEA:18029]

Sub-pathway: L-arginine from L-ornithine and carbamoyl phosphate
Step 2 of 3: argininosuccinate synthase (EC 6.3.4.5). Genes: argG (FOM92_07810, A0A553WKL6)
  L-citrulline + L-aspartate + ATP = 2-(N(omega)-L-arginino)succinate + AMP + diphosphate + H(+) [RHEA:10932]
Step 3 of 3: argininosuccinate lyase (EC 4.3.2.1). Genes: argH (FOM92_14355, A0A553WD94)
  2-(N(omega)-L-arginino)succinate = fumarate + L-arginine [RHEA:24020]
